Exchange and demand reactions in Pseudonocardia ammonioxydans CGMCC 4 1877
Subsystem of EMBL GEMs Pseudonocardia ammonioxydans CGMCC 4 1877, a genome-scale metabolic model of Pseudonocardia ammonioxydans CGMCC 4 1877. It holds 162 reactions.

Boundary reactions, extracellular space, both ways: (S)-Propane-1,2-diol; D-Glucose; H2O; 1,3-Propanediol; H+; L-Leucine; 3 Hydroxyphenylacetic acid; 3-Oxoadipate; L-alanine-D-glutamate-meso-2,6-diaminoheptanedioate; 4-Hydroxybenzoate; 4-Hydroxy-L-threonine; Chloride; L-alanine-D-glutamate-meso-2,6-diaminoheptanedioate-D-alanine; 5-Dehydro-D-gluconate; L-Arabinose; L Arabinitol; 4-Aminobutanoate; Acetaldehyde; Choline; Phosphate; Acetyl-cystine-bimane; Adenosine; Inosine; Ammonium; 2-Oxoglutarate; L-Malate; D-Alanine; L-Glutamine; Glycine; L-Serine; L-Arginine; Allantoin; Cys-Gly; Maltose; D Arabinose; Fe3+; L-Lysine; Ornithine; L-Aspartate; L-Phenylalanine; Arsenite; Arsenate; Potassium; L-Proline; Beta-Alanine; Bimane; Butanesulfonate; Butanesulfonate; Butyrate (n-C4:0); Benzyl alcohol; Benzoate; Calcium; Citrate; Magnesium; Mn2+; Co2+; Zinc; Succinate; CO2; Core oligosaccharide lipid A; Carbon monoxide; L-Carnitine; Cytosine; Crotonobetaine; Cu2+; O2; L-Glutamate; Deoxyadenosine; Decanoate (n-C10:0); Dodecanoate (n-C12:0); 2-Dehydro-3-deoxy-D-gluconate; D-Lactate; Deoxyribose; D-Serine; 1-deoxy-D-xylulose; D-Galacturonate; Octadecenoate (n-C18:1); Tetradecanoate (n-C14:0); Ethanolamine; Ethanesulfonate; Ethanesulfonate; Fe2+; Enterochelin; Formamide; Fumarate; D-Galactose; Beta D-Galactose; D-Galactonate; D-Galactarate; Reduced glutathione; D-Gluconate; D-Glucuronate; D-Glyceraldehyde; Glycine betaine; Glycerol; Guanosine; Guanine; Hydrogen sulfide; 3-hydroxycinnamic acid; Protoheme; Hexanesulfonate; L-Histidine; 4-Hydroxyphenylacetate; 3-(3-hydroxy-phenyl)propionate; Hypoxanthine; Taurine; L-Idonate; L-Isoleucine; Myo-Inositol; Isethionic acid; Isethionate; KDO(2)-lipid IV(A); Lactose; L-Lactate; Laminaribiose; Laminarin (n=30 repeat units, beta -1,3 glc); Maltoheptaose; Molybdate; Methanesulfonate; M-Xylene; Nitrite; Nitrate; Nitric oxide; (O16 antigen)x4 core oligosaccharide lipid A; Oxaloacetate; Octanoate (n-C8:0); L Ornithine; Orotate; Phenylacetic acid; (R)-Pantothenate; Propionate (n-C3:0); Phenylpropanoate; L-Prolinylglycine; Putrescine; P-methyltoluene; Pyruvate; Sulfate; Urate; L-Tryptophan; L-Tyrosine; L-Valine; Ribitol; Spermidine; Urea; D-Ribose; Salmochelin-S4; D-Sorbitol; Shikimate; Sulfoacetate; Sulfoacetate.

Boundary reactions, extracellular space, both ways: Trans 4 Hydroxycinnamate; D-tartrate; Trehalose; Tetradecenoate (n-C14:1); Uracil; Vanillate; Xanthine; Xanthosine; D-Xylose.

Boundary reactions, cytosol, leaves the system: 4-Hydroxy-benzyl alcohol; Bis-molybdopterin guanine dinucleotide; Siroheme.